Organism: Triticum aestivum
Source: MapMan bin assignment (PLAZA 5.0)

Genes assigned to this bin (3):
- LOC123060868 (uncharacterized LOC123060868)
- LOC123069457 (uncharacterized LOC123069457)
- LOC123077970 (uncharacterized LOC123077970)

MapMan bin: DNA damage response > homologous recombination repair (HR) > Smc5-Smc6 complex > NSE5-NSE6 subcomplex > component NSE5
Identifier: 14.3.6.3.1
Parent bin: DNA damage response > homologous recombination repair (HR) > Smc5-Smc6 complex > NSE5-NSE6 subcomplex
